Riboflavin metabolism - Ischnura elegans (blue-tailed damselfly)
KEGG pathway iel00740
Organism: Ischnura elegans (blue-tailed damselfly) (Eukaryotes > Animals > Insects > other Insecta)
Projected from a reference pathway through KEGG orthologs, so not all of it need apply to this organism.
Class: Metabolism > Metabolism of cofactors and vitamins

Reactions:
* Riboflavin => FMN. ATP + Riboflavin <=> ADP + FMN (R00549, EC 2.7.1.26). Catalysed by riboflavin kinase: Rfk (124164356).
* FMN => FAD. ATP + FMN <=> Diphosphate + FAD (R00161, EC 2.7.7.2). Catalysed by FAD synthetase: LOC124166471 (124166471).
* FMN => Riboflavin. FMN + H2O <=> Riboflavin + Orthophosphate (R00548, EC 3.1.3.2). Catalysed by low molecular weight phosphotyrosine protein phosphatase: 124170939; lysosomal acid phosphatase: 124155040, 124156033, 124156035, 124157199.
